Pyrroloquinoline quinone biosynthesis in Nonomuraea jabiensis

Class: Cofactor biosynthesis. Proteins placed by automatic annotation (unreviewed entries).

Member: pyrroloquinoline-quinone synthase (EC 1.3.3.11). Genes: pqqC (HD596_002223, A0A7W9L9D5)
  6-(2-amino-2-carboxyethyl)-7,8-dioxo-1,2,3,4,7,8-hexahydroquinoline-2,4-dicarboxylate + 3 O2 = pyrroloquinoline quinone + 2 H2O2 + 2 H2O + H(+) [RHEA:10692]
Member: PqqA peptide cyclase (EC 1.21.98.4). Genes: pqqE (HD596_002225, A0A7W9L9D4)
  [PQQ precursor protein] + S-adenosyl-L-methionine = E-Y cross-linked-[PQQ precursor protein] + 5'-deoxyadenosine + L-methionine + H(+) [RHEA:56836]
Other members. Genes: pqqB (HD596_002222, A0A7W9L9E5), HD596_002224 (A0A7W9L9G9)
